NADH repair

Organism: Zea mays Ki3
Source: MaizeGDB_E2P2_Ki3 E2P2 pathway table (computationally predicted pathway/genome database)

Steps:
1. NADH + H2O => (R)-NADHX (RXN-12754; spontaneous)
2. (R)-NADHX => (S)-NADHX (EC 5.1.99.6; RXN-12752)
   enzyme: NAD(P)H-hydrate epimerase, encoded by Zm00029ab028560
3. NADH + H2O => (S)-NADHX (RXN-12753; spontaneous)
4. ATP + (S)-NADHX => H+ + phosphate + NADH + ADP (EC 4.2.1.93; 4.2.1.93-RXN)
   enzyme: ATP-dependent NAD(P)H-hydrate dehydratase, encoded by Zm00029ab174690
   follows step 2

Genes (2): Zm00029ab028560, Zm00029ab174690

Identifier: PWY-6938
Pathway class: Generation of Precursor Metabolites and Energy
Evidence in the reference record: computational

Summary (from the reference record of this pathway):
Studies in the 1950's have shown that glyceraldehyde 3-phosphate dehydrogenase slowly catalyzes the formation of a hydrated form of NADH, called NADHX, from NADH [PMID 13174589]. The equilibrium of this hydration reaction is in favor (100/1) of the hydrated form [PMID 3061454], making the reaction virtually irreversible. In addition, NADHX can be formed spontaneously from NADH under slightly acidic conditions.

NADHX and NADPHX are inhibitors of several dehydrogenases [PMID 9851831] and it is thus important to eliminate them. This is achieved by the enzyme ATP-dependent NAD(P)H-hydrate dehydratase which has been originally described from yeast [Meinhart56]. Upon identification of the yeast enzyme it was found that homologs are found in the overwhelming majority of eukaryotes and prokaryotes. The human and yeast enzymes also accept (S)-NADPHX, with higher maximal activity [PMID 21994945].

Since both (R)-NADHX and (S)-NADHX are formed, but ATP-dependent NAD(P)H-hydrate dehydratase can only accept the S-form, the R form needs to be epimerized to the S-form before it can converted back to NADH. This is achieved by the enzyme NADHX epimerase [PMID 21994945].

While the two enzymes are encoded by two different genes in yeast and humans, in Escherichia coli a single bifunctional protein (encoded by the YjeF gene) is responsible for catalyzing both reactions. However, that protein differs from the eukaryotic proteins by using ADP rather than ATP to drive the dehydration reaction [PMID 21994945].
